A KEGG organism pathway
Organism: Mycobacterium haemophilum (Prokaryotes > Bacteria > Actinomycetota > Mycobacterium)
Genes are placed on KEGG's reference pathway by orthology. The organism may not use every step.

Reactions:
* trans-Cinnamate => cis-3-(3-Carboxyethenyl)-3,5-cyclohexadiene-1,2-diol. trans-Cinnamate + Oxygen + NADH + H+ <=> cis-3-(3-Carboxyethenyl)-3,5-cyclohexadiene-1,2-diol + NAD+ (R06783, EC 1.14.12.19). Catalysed by 3-phenylpropionate/trans-cinnamate dioxygenase ferredoxin reductase component: B586_11635.
* 2-Hydroxy-2,4-pentadienoate => 4-Hydroxy-2-oxopentanoate. 2-Hydroxy-2,4-pentadienoate + H2O <=> 4-Hydroxy-2-oxopentanoate (R02601, EC 4.2.1.80). Catalysed by 2-keto-4-pentenoate hydratase: B586_04630.
* Acetaldehyde <=> Acetyl-CoA. Acetaldehyde + CoA + NAD+ <=> Acetyl-CoA + NADH + H+ (R00228, EC 1.2.1.10). Catalysed by acetaldehyde dehydrogenase: B586_04635.
* 5-Carboxy-2-pentenoyl-CoA => (3S)-3-Hydroxyadipyl-CoA. 5-Carboxy-2-pentenoyl-CoA + H2O <=> (3S)-3-Hydroxyadipyl-CoA (R06942, EC 4.2.1.17). Catalysed by enoyl-CoA hydratase: B586_06940, B586_08640, B586_12445, B586_13230, B586_15855.
* (3S)-3-Hydroxyadipyl-CoA => 3-Oxoadipyl-CoA. (3S)-3-Hydroxyadipyl-CoA + NAD+ <=> 3-Oxoadipyl-CoA + NADH + H+ (R06941, EC 1.1.1.157). Catalysed by 3-hydroxybutyryl-CoA dehydrogenase: B586_19680.
* Phenylpropanoate => cis-3-(Carboxy-ethyl)-3,5-cyclo-hexadiene-1,2-diol. Phenylpropanoate + Oxygen + NADH + H+ <=> cis-3-(Carboxy-ethyl)-3,5-cyclo-hexadiene-1,2-diol + NAD+ (R06782, EC 1.14.12.19). Catalysed by 3-phenylpropionate/trans-cinnamate dioxygenase ferredoxin reductase component: B586_11635.
* Phenylpyruvate <=> L-Phenylalanine. L-Phenylalanine + 2-Oxoglutarate <=> Phenylpyruvate + L-Glutamate (R00694, EC 2.6.1.9). Catalysed by histidinol-phosphate aminotransferase: B586_03185, B586_09985, B586_12790, B586_15285, B586_18525.
* 2-Phenylacetamide => Phenylacetic acid. 2-Phenylacetamide + H2O <=> Phenylacetic acid + Ammonia (R02540, EC 3.5.1.4). Catalysed by amidase: B586_07900, B586_09300, B586_15220.
* L-Phenylalanine => 2-Phenylacetamide. L-Phenylalanine + Oxygen <=> 2-Phenylacetamide + CO2 (R00698, EC 1.11.1.21). Catalysed by catalase-peroxidase: B586_11420.
* Phenethylamine <=> Phenylacetaldehyde. Phenethylamine + Oxygen + H2O <=> Phenylacetaldehyde + Ammonia + Hydrogen peroxide (R02613, EC 1.4.3.4). Catalysed by monoamine oxidase: B586_07225, B586_16475.

Compounds on the reference map, across all species:
Pyruvate; Acetyl-CoA; Succinate; L-Phenylalanine; L-Tyrosine; Acetaldehyde; Succinyl-CoA; Fumarate; Phenylpyruvate; trans-Cinnamate; Benzoyl-CoA; Phenylacetyl-CoA; 2-Hydroxy-2,4-pentadienoate; Phenylacetaldehyde; 4-Hydroxyphenylacetate; 3-(2-Hydroxyphenyl)propanoate; trans-2-Hydroxycinnamate; alpha-Oxo-benzeneacetic acid; 3-Oxoadipyl-CoA; D-Phenylalanine; 2-Phenylacetamide; 2-Hydroxy-3-phenylpropenoate; N-Acetyl-L-phenylalanine; 4-Hydroxy-2-oxopentanoate; 3-(2,3-Dihydroxyphenyl)propanoate; Phenylacetylglutamine; 2-Hydroxy-6-oxonona-2,4-diene-1,9-dioate; Phenethylamine; 3-Hydroxyphenylacetate; Phenylacetylglycine; Phenyllactate; Phenylpropanoate; 2-Hydroxyphenylacetate; Phenylethyl alcohol; 2,6-Dihydroxyphenylacetate; Phenylacetic acid; 3-(3-Hydroxyphenyl)propanoic acid; cis-3-(Carboxy-ethyl)-3,5-cyclo-hexadiene-1,2-diol; trans-3-Hydroxycinnamate; cis-3-(3-Carboxyethenyl)-3,5-cyclohexadiene-1,2-diol; trans-2,3-Dihydroxycinnamate; 2-Hydroxy-6-ketononatrienedioate; 5-Carboxy-2-pentenoyl-CoA; (3S)-3-Hydroxyadipyl-CoA; Phenylglyoxylyl-CoA; 3-Oxo-5,6-dehydrosuberyl-CoA; 3-Oxo-5,6-dehydrosuberyl-CoA semialdehyde; 2-Oxepin-2(3H)-ylideneacetyl-CoA; 2-(1,2-Epoxy-1,2-dihydrophenyl)acetyl-CoA

The pathway described above: Phenylalanine metabolism - Mycobacterium haemophilum
KEGG pathway mhad00360
Class: Metabolism > Amino acid metabolism

Related pathways:
* Glycolysis / Gluconeogenesis; Citrate cycle (TCA cycle); Tyrosine metabolism; Benzoate degradation; Phenylalanine, tyrosine and tryptophan biosynthesis; Styrene degradation
